# Biosynthesis of various plant secondary metabolites - Anaerotruncus colihominis
KEGG pathway acol00999
Organism: Anaerotruncus colihominis (Prokaryotes > Bacteria > Clostridia > Anaerotruncus)
Derived from the reference map by orthology, which does not show that the pathway is active here.
Class: Metabolism > Biosynthesis of other secondary metabolites

[Reactions]
* L-Methionine => S-Adenosyl-L-methionine. Orthophosphate + Diphosphate + S-Adenosyl-L-methionine <=> ATP + L-Methionine + H2O (R00177, EC 2.5.1.6). Catalysed by S-adenosylmethionine synthetase: metK (K5I23_11610).
* cis-beta-D-Glucosyl-2-hydroxycinnamate => cis-2-Hydroxycinnamate. cis-beta-D-Glucosyl-2-hydroxycinnamate + H2O <=> cis-2-Hydroxycinnamate + D-Glucose (R04998, EC 3.2.1.21). Catalysed by beta-glucosidase: K5I23_08880.
